# Pag.A02G000650.1.v3.1
Organism: Populus alba x Populus glandulosa

Receptors in cell-cell communication lists:
- Pag.B01G000853.1.v3.1: listed by PlantPhoneDB; from orthologs
- Pag.B01G000853.2.v3.1: listed by PlantPhoneDB; from orthologs
- Pag.B01G000853.5.v3.1: listed by PlantPhoneDB; from orthologs
- Pag.B01G000853.6.v3.1: listed by PlantPhoneDB; from orthologs
- Pag.B01G000853.7.v3.1: listed by PlantPhoneDB; from orthologs
- Pag.B01G000856.1.v3.1: listed by PlantPhoneDB; from orthologs
- Pag.B01G000856.2.v3.1: listed by PlantPhoneDB; from orthologs
- Pag.B01G000856.5.v3.1: listed by PlantPhoneDB; from orthologs
- Pag.B01G000856.6.v3.1: listed by PlantPhoneDB; from orthologs
- Pag.B01G000856.8.v3.1: listed by PlantPhoneDB; from orthologs